Path2Models BMID000000141064: Tetracycline biosynthesis
Organism: Pectobacterium wasabiae (strain WPP163)
1 reaction and 4 genes.
The model assigns no subsystems; reactions are grouped by the KEGG pathway of their KEGG reaction, so a group may be only a fragment of its pathway. Arrows are two-way because the pipeline did not curate directions.

1. Acetyl-CoA:carbon-dioxide ligase (ADP-forming) (MNXR358_i), EC 6.4.1.2
   H(+) + malonyl-CoA(5-) + ADP + phosphate ⇌ acetyl-CoA(4-) + ATP + bicarbonate  (intracellular)
   Genes: Pecwa_0253 or Pecwa_0254 or Pecwa_1467 or Pecwa_3344